# RNA processing > pre-RNA splicing > spliceosome-associated non-snRNP factor activities > splicing factor (RS31/40/41)

Organism: Chenopodium quinoa
Source: MapMan bin assignment (MapMan store resource 546)

Genes assigned to this bin (5):
aur62004294-ra, aur62004528-ra, aur62016033-ra, aur62021238-ra, aur62022727-ra

Identifier: 16.1.4.4
Parent bin: RNA processing > pre-RNA splicing > spliceosome-associated non-snRNP factor activities
